N(7)-methylguanine-tRNA biosynthesis in Trypanosoma cruzi strain CL Brener

Class: tRNA modification. Proteins placed by automatic annotation (unreviewed entries).

Member: tRNA (guanine(46)-N(7))-methyltransferase (EC 2.1.1.33). Genes: Tc00.1047053510429.20 (Q4CSQ2), Tc00.1047053506883.80 (Q4D564)
  guanosine(46) in tRNA + S-adenosyl-L-methionine = N(7)-methylguanosine(46) in tRNA + S-adenosyl-L-homocysteine [RHEA:42708]
